Pathway: Chloroalkane and chloroalkene degradation - Pseudomonas moorei
KEGG pathway pmor00625
Organism: Pseudomonas moorei (Prokaryotes > Bacteria > other Gammaproteobacteria > Pseudomonas)
Projected from a reference pathway through KEGG orthologs, so not all of it need apply to this organism.
Class: Metabolism > Xenobiotics biodegradation and metabolism

Reactions:
Formaldehyde => Formate. Formaldehyde + NAD+ + H2O <=> Formate + NADH + H+ (R00604, EC 1.2.1.46). Catalysed by glutathione-independent formaldehyde dehydrogenase: fdhA (PMm318_A07470).
2-Chloroethanol => Chloroacetaldehyde. 2-Chloroethanol + 2 Ferricytochrome c <=> Chloroacetaldehyde + 2 Ferrocytochrome c + 2 H+ (R05285, EC 1.1.2.8). Catalysed by alcohol dehydrogenase (cytochrome c): PMm318_A46850.
Chloroacetaldehyde => Chloroacetic acid. Chloroacetaldehyde + NAD+ + H2O <=> Chloroacetic acid + NADH + H+ (R05286, EC 1.2.1.3). Catalysed by aldehyde dehydrogenase (NAD+): PMm318_A41750, dhaS (PMm318_A50780).
trans-3-Chloro-2-propene-1-ol => trans-3-Chloroallyl aldehyde. trans-3-Chloro-2-propene-1-ol + NAD+ <=> trans-3-Chloroallyl aldehyde + NADH + H+ (R05233, EC 1.1.1.1). Catalysed by S-(hydroxymethyl)glutathione dehydrogenase / alcohol dehydrogenase: PMm318_A23530, PMm318_A37860, PMm318_A47950, PMm318_A50380; alcohol dehydrogenase, propanol-preferring: PMm318_A37650; alcohol dehydrogenase: yiaY_2 (PMm318_A24970).
trans-3-Chloroallyl aldehyde => trans-3-Chloroacrylic acid. trans-3-Chloroallyl aldehyde + H2O <=> trans-3-Chloroacrylic acid + 2 H+ (R05237, EC 1.2.1.3). Catalysed by aldehyde dehydrogenase (NAD+): PMm318_A41750, dhaS.
cis-3-Chloro-2-propene-1-ol => cis-3-Chloroallyl aldehyde. cis-3-Chloro-2-propene-1-ol + NAD+ <=> cis-3-Chloroallyl aldehyde + NADH + H+ (R05234, EC 1.1.1.1). Catalysed by S-(hydroxymethyl)glutathione dehydrogenase / alcohol dehydrogenase: PMm318_A23530, PMm318_A37860, PMm318_A47950, PMm318_A50380; alcohol dehydrogenase, propanol-preferring: PMm318_A37650; alcohol dehydrogenase: yiaY_2.
cis-3-Chloroallyl aldehyde => cis-3-Chloroacrylic acid. cis-3-Chloroallyl aldehyde + H2O <=> cis-3-Chloroacrylic acid + 2 H+ (R05238, EC 1.2.1.3). Catalysed by aldehyde dehydrogenase (NAD+): PMm318_A41750, dhaS.
